Pathway: Riboflavin metabolism - Wenyingzhuangia fucanilytica
KEGG pathway wfu00740
Organism: Wenyingzhuangia fucanilytica (Prokaryotes > Bacteria > Bacteroidota > Wenyingzhuangia)
The steps and any description are KEGG's general ones. This genome's genes are matched to them by orthology.
Class: Metabolism > Metabolism of cofactors and vitamins

## Riboflavin biosynthesis, plants and bacteria, GTP => riboflavin/FMN/FAD (module M00125, partly present)
1) GTP => 2,5-Diamino-6-(5-phospho-D-ribosylamino)pyrimidin-4(3H)-one. GTP + 4 H2O <=> Formate + 2,5-Diamino-6-(5-phospho-D-ribosylamino)pyrimidin-4(3H)-one + 2 Orthophosphate (R00425, EC 3.5.4.25). Catalysed by 3,4-dihydroxy 2-butanone 4-phosphate synthase / GTP cyclohydrolase II: AXE80_04985.
2) 2,5-Diamino-6-(5-phospho-D-ribosylamino)pyrimidin-4(3H)-one => 5-Amino-6-(5'-phosphoribosylamino)uracil. 2,5-Diamino-6-(5-phospho-D-ribosylamino)pyrimidin-4(3H)-one + H2O <=> 5-Amino-6-(5'-phosphoribosylamino)uracil + Ammonia (R03459, EC 3.5.4.26). Catalysed by diaminohydroxyphosphoribosylaminopyrimidine deaminase / 5-amino-6-(5-phosphoribosylamino)uracil reductase: AXE80_07575.
3) 5-Amino-6-(5'-phosphoribosylamino)uracil => 5-Amino-6-(5'-phospho-D-ribitylamino)uracil. 5-Amino-6-(5'-phospho-D-ribitylamino)uracil + NADP+ <=> 5-Amino-6-(5'-phosphoribosylamino)uracil + NADPH + H+ (R03458, EC 1.1.1.193). Catalysed by diaminohydroxyphosphoribosylaminopyrimidine deaminase / 5-amino-6-(5-phosphoribosylamino)uracil reductase: AXE80_07575.
4) 5-Amino-6-(5'-phospho-D-ribitylamino)uracil => 5-Amino-6-(1-D-ribitylamino)uracil. Reaction R07280. No gene is listed for this step.
5) New starting compound: D-Ribulose 5-phosphate => L-3,4-Dihydroxybutan-2-one 4-phosphate. D-Ribulose 5-phosphate <=> L-3,4-Dihydroxybutan-2-one 4-phosphate + Formate (R07281, EC 4.1.99.12). Catalysed by 3,4-dihydroxy 2-butanone 4-phosphate synthase / GTP cyclohydrolase II: AXE80_04985.
6) 5-Amino-6-(1-D-ribitylamino)uracil + L-3,4-Dihydroxybutan-2-one 4-phosphate => 6,7-Dimethyl-8-(D-ribityl)lumazine. 5-Amino-6-(1-D-ribitylamino)uracil + L-3,4-Dihydroxybutan-2-one 4-phosphate <=> 6,7-Dimethyl-8-(D-ribityl)lumazine + 2 H2O + Orthophosphate (R04457, EC 2.5.1.78). Catalysed by 6,7-dimethyl-8-ribityllumazine synthase: AXE80_04715.
7) 6,7-Dimethyl-8-(D-ribityl)lumazine => Riboflavin. 2 6,7-Dimethyl-8-(D-ribityl)lumazine <=> Riboflavin + 5-Amino-6-(1-D-ribitylamino)uracil (R00066, EC 2.5.1.9). Catalysed by riboflavin synthase: AXE80_11665.
8) Riboflavin => FMN. ATP + Riboflavin <=> ADP + FMN (R00549, EC 2.7.1.26). Catalysed by riboflavin kinase / FMN adenylyltransferase: AXE80_00640.
9) FMN => FAD. ATP + FMN <=> Diphosphate + FAD (R00161, EC 2.7.7.2). Catalysed by riboflavin kinase / FMN adenylyltransferase: AXE80_00640.
